Aminoacyl-tRNA biosynthesis - Thiorhodovibrio litoralis
KEGG pathway tlr00970
Organism: Thiorhodovibrio litoralis (Prokaryotes > Bacteria > other Gammaproteobacteria > Thiorhodovibrio)
The steps and any description are KEGG's general ones. This genome's genes are matched to them by orthology.
Class: Genetic Information Processing > Translation

Reactions:
* L-Tyrosine => L-Tyrosyl-tRNA(Tyr). ATP + L-Tyrosine + tRNA(Tyr) <=> AMP + Diphosphate + L-Tyrosyl-tRNA(Tyr) (R02918, EC 6.1.1.1). Catalysed by tyrosyl-tRNA synthetase: tyrS (Thiosp_01245).
* L-Alanine => L-Alanyl-tRNA. ATP + L-Alanine + tRNA(Ala) <=> AMP + Diphosphate + L-Alanyl-tRNA (R03038, EC 6.1.1.7). Catalysed by alanyl-tRNA synthetase: alaS (Thiosp_03103).
* L-Arginine => L-Arginyl-tRNA(Arg). ATP + L-Arginine + tRNA(Arg) <=> AMP + Diphosphate + L-Arginyl-tRNA(Arg) (R03646, EC 6.1.1.19). Catalysed by arginyl-tRNA synthetase: argS (Thiosp_04541).
* L-Asparaginyl-tRNA(Asn) => L-Aspartyl-tRNA(Asn). L-Asparaginyl-tRNA(Asn) + L-Glutamate + Orthophosphate + ADP <=> L-Aspartyl-tRNA(Asn) + L-Glutamine + ATP + H2O (R04212, EC 6.3.5.6). Catalysed by aspartyl-tRNA(Asn)/glutamyl-tRNA(Gln) amidotransferase subunit A: gatA (Thiosp_00214); aspartyl-tRNA(Asn)/glutamyl-tRNA(Gln) amidotransferase subunit B: gatB (Thiosp_00213); aspartyl-tRNA(Asn)/glutamyl-tRNA(Gln) amidotransferase subunit C: gatC (Thiosp_00215).
* L-Cysteine => L-Cysteinyl-tRNA(Cys). ATP + L-Cysteine + tRNA(Cys) <=> AMP + Diphosphate + L-Cysteinyl-tRNA(Cys) (R03650, EC 6.1.1.16). Catalysed by cysteinyl-tRNA synthetase: cysS (Thiosp_02656).
* L-Glutamine => Glutaminyl-tRNA. ATP + L-Glutamine + tRNA(Gln) <=> AMP + Diphosphate + Glutaminyl-tRNA (R03652, EC 6.1.1.18). Catalysed by glutaminyl-tRNA synthetase: glnS (Thiosp_04650).
* Glutaminyl-tRNA => L-Glutamyl-tRNA(Gln). Glutaminyl-tRNA + L-Glutamate + Orthophosphate + ADP <=> L-Glutamyl-tRNA(Gln) + L-Glutamine + ATP + H2O (R03905, EC 6.3.5.7). Catalysed by aspartyl-tRNA(Asn)/glutamyl-tRNA(Gln) amidotransferase subunit A: gatA; aspartyl-tRNA(Asn)/glutamyl-tRNA(Gln) amidotransferase subunit B: gatB; aspartyl-tRNA(Asn)/glutamyl-tRNA(Gln) amidotransferase subunit C: gatC.
* Glycine => Glycyl-tRNA(Gly). ATP + Glycine + tRNA(Gly) <=> AMP + Diphosphate + Glycyl-tRNA(Gly) (R03654, EC 6.1.1.14). Catalysed by glycyl-tRNA synthetase alpha chain: glyQ (Thiosp_00297); glycyl-tRNA synthetase beta chain: glyS (Thiosp_00298).
* L-Histidine => L-Histidyl-tRNA(His). ATP + L-Histidine + tRNA(His) <=> AMP + Diphosphate + L-Histidyl-tRNA(His) (R03655, EC 6.1.1.21). Catalysed by histidyl-tRNA synthetase: hisS (Thiosp_04210).
* L-Isoleucine => L-Isoleucyl-tRNA(Ile). ATP + L-Isoleucine + tRNA(Ile) <=> AMP + Diphosphate + L-Isoleucyl-tRNA(Ile) (R03656, EC 6.1.1.5). Catalysed by isoleucyl-tRNA synthetase: ileS (Thiosp_00729).
* L-Leucine => L-Leucyl-tRNA. ATP + L-Leucine + tRNA(Leu) <=> AMP + Diphosphate + L-Leucyl-tRNA (R03657, EC 6.1.1.4). Catalysed by leucyl-tRNA synthetase: leuS (Thiosp_02960).
* L-Lysine => L-Lysyl-tRNA. ATP + L-Lysine + tRNA(Lys) <=> AMP + Diphosphate + L-Lysyl-tRNA (R03658, EC 6.1.1.6). Catalysed by lysyl-tRNA synthetase, class II: lysS (Thiosp_00596).
* L-Methionine => L-Methionyl-tRNA. ATP + L-Methionine + tRNA(Met) <=> AMP + Diphosphate + L-Methionyl-tRNA (R03659, EC 6.1.1.10). Catalysed by methionyl-tRNA synthetase: metG (Thiosp_00249).
* L-Methionyl-tRNA + 10-Formyltetrahydrofolate <=> Tetrahydrofolate + N-Formylmethionyl-tRNA (R03940, EC 2.1.2.9). Catalysed by methionyl-tRNA formyltransferase: fmt (Thiosp_03609).
* L-Phenylalanine => L-Phenylalanyl-tRNA(Phe). ATP + L-Phenylalanine + tRNA(Phe) <=> AMP + Diphosphate + L-Phenylalanyl-tRNA(Phe) (R03660, EC 6.1.1.20). Catalysed by phenylalanyl-tRNA synthetase alpha chain: pheS (Thiosp_03501); phenylalanyl-tRNA synthetase beta chain: pheT (Thiosp_03502).
* L-Proline => L-Prolyl-tRNA(Pro). ATP + L-Proline + tRNA(Pro) <=> AMP + Diphosphate + L-Prolyl-tRNA(Pro) (R03661, EC 6.1.1.15). Catalysed by prolyl-tRNA synthetase: proS (Thiosp_04391).
* L-Serine => L-Seryl-tRNA(Ser). ATP + L-Serine + tRNA(Ser) <=> AMP + Diphosphate + L-Seryl-tRNA(Ser) (R03662, EC 6.1.1.11). Catalysed by seryl-tRNA synthetase: serS (Thiosp_01591).
* L-Threonine => L-Threonyl-tRNA(Thr). ATP + L-Threonine + tRNA(Thr) <=> AMP + Diphosphate + L-Threonyl-tRNA(Thr) (R03663, EC 6.1.1.3). Catalysed by threonyl-tRNA synthetase: thrS (Thiosp_03497).
* L-Tryptophan => L-Tryptophanyl-tRNA(Trp). ATP + L-Tryptophan + tRNA(Trp) <=> AMP + Diphosphate + L-Tryptophanyl-tRNA(Trp) (R03664, EC 6.1.1.2). Catalysed by tryptophanyl-tRNA synthetase: trpS (Thiosp_04655).
* L-Valine => L-Valyl-tRNA(Val). ATP + L-Valine + tRNA(Val) <=> AMP + Diphosphate + L-Valyl-tRNA(Val) (R03665, EC 6.1.1.9). Catalysed by valyl-tRNA synthetase: valS (Thiosp_01604).
* L-Aspartate => L-Aspartyl-tRNA(Asp). tRNA(Asp) + L-Aspartate + ATP <=> L-Aspartyl-tRNA(Asp) + Diphosphate + AMP (R05577, EC 6.1.1.12). Catalysed by aspartyl-tRNA synthetase: aspS (Thiosp_00943).
* L-Glutamate => L-Glutamyl-tRNA(Glu). tRNA(Glu) + L-Glutamate + ATP <=> L-Glutamyl-tRNA(Glu) + Diphosphate + AMP (R05578, EC 6.1.1.17). Catalysed by glutamyl-tRNA synthetase: gltX (Thiosp_00803).
* L-Serine => L-Seryl-tRNA(Sec). ATP + L-Serine + tRNA(Sec) <=> AMP + Diphosphate + L-Seryl-tRNA(Sec) (R08218, EC 6.1.1.11). Catalysed by seryl-tRNA synthetase: serS.

Other genes on the map:
* Thiosp_00639: tRNA-Ala [K14218]
* Thiosp_01248: tRNA-Ala [K14218]
* Thiosp_01253: tRNA-Ala [K14218]
* Thiosp_03263: tRNA-Ala [K14218]
* Thiosp_01772: tRNA-Arg [K14219]
* Thiosp_03040: tRNA-Arg [K14219]
* Thiosp_03637: tRNA-Arg [K14219]
* Thiosp_03713: tRNA-Arg [K14219]
* Thiosp_01771: tRNA-Asn [K14220]
* Thiosp_04420: tRNA-Asp [K14221]
* Thiosp_00677: tRNA-Cys [K14222]
* Thiosp_03447: tRNA-Gln [K14223]
* Thiosp_04394: tRNA-Gln [K14223]
* Thiosp_00347: tRNA-Glu [K14224]
* Thiosp_03262: tRNA-Glu [K14224]
* Thiosp_00270: tRNA-Gly [K14225]
* Thiosp_02503: tRNA-Gly [K14225]
* Thiosp_03440: tRNA-Gly [K14225]
* Thiosp_03041: tRNA-His [K14226]
* Thiosp_01247: tRNA-Ile [K14227]
* Thiosp_01252: tRNA-Ile [K14227]
* Thiosp_04142: tRNA-Ser [K14228]
* Thiosp_00921: tRNA-Leu [K14228]
* Thiosp_02296: tRNA-Leu [K14228]
* Thiosp_03323: tRNA-Leu [K14228]
* Thiosp_00678: tRNA-Leu [K14228]
* Thiosp_03042: tRNA-Lys [K14229]
* Thiosp_04457: tRNA-Lys [K14229]
* Thiosp_02642: tRNA-Met [K14230]
* Thiosp_00824: tRNA-Met [K14230]
* Thiosp_01015: tRNA-Met [K14230]
* Thiosp_01826: tRNA-Phe [K14231]
* Thiosp_04122: tRNA-Pro [K14232]
* Thiosp_01359: tRNA-Pro [K14232]
* Thiosp_03039: tRNA-Pro [K14232]
* Thiosp_01101: tRNA-Ser [K14233]
* Thiosp_03106: tRNA-Ser [K14233]
* Thiosp_03467: tRNA-Ser [K14233]
* Thiosp_03868: tRNA-Ser [K14233]
* Thiosp_02219: tRNA-Thr [K14234]
* Thiosp_03439: tRNA-Thr [K14234]
* Thiosp_03898: tRNA-Thr [K14234]
* Thiosp_03437: tRNA-Trp [K14235]
* Thiosp_03441: tRNA-Tyr [K14236]
* Thiosp_04505: tRNA-Val [K14237]
* Thiosp_03496: tRNA-Val [K14237]
* Thiosp_04421: tRNA-Val [K14237]
